Amino acid metabolism > biosynthesis > serine family
Eragrostis curvula, MapMan bin assignment (PLAZA 5.0)

Identifier: 4.1.4
Parent bin: Amino acid metabolism > biosynthesis
Child terms with annotated genes: Amino acid metabolism > biosynthesis > serine family > non-photorespiratory serine (7); Amino acid metabolism > biosynthesis > serine family > cysteine (5); Amino acid metabolism > biosynthesis > serine family > glycine (3)

Amino acid metabolism > biosynthesis > serine family > non-photorespiratory serine (7):
EJB05_48850, EJB05_01491, EJB05_51048, EJB05_41795, EJB05_07962, EJB05_39926, EJB05_26385

Amino acid metabolism > biosynthesis > serine family > cysteine (5):
EJB05_00289, EJB05_50096, EJB05_07684, EJB05_32048, EJB05_08114

Amino acid metabolism > biosynthesis > serine family > glycine (3):
EJB05_28047, EJB05_18262, EJB05_01948
